A KEGG organism pathway
Organism: Profundibacter amoris (Prokaryotes > Bacteria > Alphaproteobacteria > Profundibacter)
Projected from a reference pathway through KEGG orthologs, so not all of it need apply to this organism.
Only part of this genome's gene assignments is listed here.

[Reaction sequence 1 (genes listed for only part of it)]
1. D-Erythrose 4-phosphate <=> 4-Phospho-D-erythronate. Reaction R01825.
2. 4-Phospho-D-erythronate <=> 2-Oxo-3-hydroxy-4-phosphobutanoate. Reaction R04210.
3. 2-Oxo-3-hydroxy-4-phosphobutanoate <=> O-Phospho-4-hydroxy-L-threonine. O-Phospho-4-hydroxy-L-threonine + 2-Oxoglutarate <=> 2-Oxo-3-hydroxy-4-phosphobutanoate + L-Glutamate (R05085, EC 2.6.1.52). Catalysed by phosphoserine aminotransferase: BAR1_00165.
4. O-Phospho-4-hydroxy-L-threonine => 2-Amino-3-oxo-4-phosphonooxybutyrate. O-Phospho-4-hydroxy-L-threonine + NAD+ <=> 2-Amino-3-oxo-4-phosphonooxybutyrate + NADH + H+ (R05681, EC 1.1.1.262). Catalysed by 4-hydroxythreonine-4-phosphate dehydrogenase: pdxA (BAR1_09395).
5. 2-Amino-3-oxo-4-phosphonooxybutyrate => 3-Amino-2-oxopropyl phosphate. 2-Amino-3-oxo-4-phosphonooxybutyrate <=> 3-Amino-2-oxopropyl phosphate + CO2 (R07406, EC 1.1.1.262). Catalysed by 4-hydroxythreonine-4-phosphate dehydrogenase: pdxA.
6. 3-Amino-2-oxopropyl phosphate => Pyridoxine phosphate. 3-Amino-2-oxopropyl phosphate + 1-Deoxy-D-xylulose 5-phosphate <=> Pyridoxine phosphate + Orthophosphate + 2 H2O (R05838, EC 2.6.99.2). Catalysed by pyridoxine 5-phosphate synthase: BAR1_16300.
7. Pyridoxine phosphate => Pyridoxal phosphate. Pyridoxine phosphate + Oxygen <=> Hydrogen peroxide + Pyridoxal phosphate (R00278, EC 1.4.3.5). Catalysed by pyridoxamine 5'-phosphate oxidase: pdxH (BAR1_09830).

[Further reactions]
- O-Phospho-4-hydroxy-L-threonine => 4-Hydroxy-L-threonine. O-Phospho-4-hydroxy-L-threonine + H2O <=> 4-Hydroxy-L-threonine + Orthophosphate (R05086, EC 4.2.3.1). Catalysed by threonine synthase: BAR1_03570.
- Pyridoxine <=> Pyridoxal. Pyridoxine + Oxygen <=> Pyridoxal + Hydrogen peroxide (R01711, EC 1.4.3.5). Catalysed by pyridoxamine 5'-phosphate oxidase: pdxH.
- Pyridoxamine phosphate => Pyridoxal phosphate. Pyridoxamine phosphate + H2O + Oxygen <=> Pyridoxal phosphate + Ammonia + Hydrogen peroxide (R00277, EC 1.4.3.5). Catalysed by pyridoxamine 5'-phosphate oxidase: pdxH.
- Pyridoxamine <=> Pyridoxal. Pyridoxamine + H2O + Oxygen <=> Pyridoxal + Ammonia + Hydrogen peroxide (R01710, EC 1.4.3.5). Catalysed by pyridoxamine 5'-phosphate oxidase: pdxH.

This pathway is Vitamin B6 metabolism - Profundibacter amoris.
KEGG pathway pamo00750
Class: Metabolism > Metabolism of cofactors and vitamins
